Reproductive structure development

Organism: Oryza rufipogon
Source: Plant Reactome R-ORU-9031669; GO: reproductive structure development (GO:0048608)

Inferred computationally, by protein orthology, from the curated rice pathway; names of forms and residue numbers follow that pathway's proteins.

Part of: Growth and developmental processes
Contains the pathways:
- Reproductive meristem phase change
- Flower development
- Inflorescence development
- Anther and pollen development
- Seed development

Members (sub-pathways included) (190): ORUFI01G01810, ORUFI01G05750, ORUFI01G06310, ORUFI01G07080, ORUFI01G07130, ORUFI01G07330, ORUFI01G07510, ORUFI01G09030, ORUFI01G10560, ORUFI01G12900, ORUFI01G13250, ORUFI01G23850, ORUFI01G26200, ORUFI01G26560, ORUFI01G27210, ORUFI01G28960, ORUFI01G30290, ORUFI01G31760, ORUFI01G32260, ORUFI01G34340, ORUFI01G37520, ORUFI01G38020, ORUFI01G41120, ORUFI01G45200, ORUFI01G45590, ORUFI01G45980, ORUFI02G01530, ORUFI02G01550, ORUFI02G04150, ORUFI02G09240, ORUFI02G09590, ORUFI02G09890, ORUFI02G13070, ORUFI02G19870, ORUFI02G21640, ORUFI02G22990, ORUFI02G25130, ORUFI02G29340, ORUFI02G30740, ORUFI02G32370, ORUFI02G32620, ORUFI02G33880, ORUFI02G33990, ORUFI02G34850, ORUFI02G35620, ORUFI02G37170, ORUFI02G37970, ORUFI02G38860, ORUFI02G40250, ORUFI03G00760, ORUFI03G01510, ORUFI03G02360, ORUFI03G03680, ORUFI03G04790, ORUFI03G04800, ORUFI03G06300, ORUFI03G08410, ORUFI03G11260, ORUFI03G11670, ORUFI03G11810, ORUFI03G15400, ORUFI03G16530, ORUFI03G21640, ORUFI03G26320, ORUFI03G27830, ORUFI03G28150, ORUFI03G30050, ORUFI03G32890, ORUFI03G32910, ORUFI03G33060, ORUFI03G33930, ORUFI03G34250, ORUFI03G34490, ORUFI03G34620, ORUFI03G35100, ORUFI03G35930, ORUFI03G37840, ORUFI03G38670, ORUFI03G39630, ORUFI03G40640, ORUFI03G41180, ORUFI03G41860, ORUFI04G02940, ORUFI04G12100, ORUFI04G14900, ORUFI04G16440, ORUFI04G25610, ORUFI04G25690, ORUFI04G27570, ORUFI04G28640, ORUFI04G29110, ORUFI04G29920, ORUFI04G30260, ORUFI04G30870, ORUFI04G32360, ORUFI05G03130, ORUFI05G03580, ORUFI05G07100, ORUFI05G08630, ORUFI05G16480, ORUFI05G22600, ORUFI05G24090, ORUFI05G24700, ORUFI05G25430, ORUFI05G25940, ORUFI05G27380, ORUFI05G27690, ORUFI05G28800, ORUFI05G29020, ORUFI05G30300, ORUFI06G00260, ORUFI06G01590, ORUFI06G02030, ORUFI06G03830, ORUFI06G04040, ORUFI06G04430, ORUFI06G06450, ORUFI06G08580, ORUFI06G08750, ORUFI06G11190, ORUFI06G11210, ORUFI06G14320, ORUFI06G15440, ORUFI06G15940, ORUFI06G20330, ORUFI06G26570, ORUFI06G27120, ORUFI06G28630, ORUFI06G29940, ORUFI07G00610, ORUFI07G02530, ORUFI07G08180, ORUFI07G08660, ORUFI07G09550, ORUFI07G11630, ORUFI07G12950, ORUFI07G16070, ORUFI07G17170, ORUFI07G20760, ORUFI07G26530, ORUFI07G27830, ORUFI07G28400, ORUFI08G00420, ORUFI08G00710, ORUFI08G03600, ORUFI08G04180, ORUFI08G05690, ORUFI08G05900, ORUFI08G13010, ORUFI08G17440, ORUFI08G20470, ORUFI08G20740, ORUFI08G21490, ORUFI08G22440, ORUFI08G23320, ORUFI08G24030, ORUFI09G01680, ORUFI09G04240, ORUFI09G05050, ORUFI09G05350, ORUFI09G05410, ORUFI09G14830, ORUFI09G15960, ORUFI09G19550, ORUFI10G04850, ORUFI10G10140, ORUFI10G10700, ORUFI10G11670, ORUFI10G13160, ORUFI10G13930, ORUFI10G14150, ORUFI10G16220, ORUFI10G17990, ORUFI10G18420, ORUFI10G20460, ORUFI11G01050, ORUFI11G07310, ORUFI11G15880, ORUFI11G16290, ORUFI11G17620, ORUFI11G19310, ORUFI11G20910, ORUFI12G06810, ORUFI12G12940, ORUFI12G13110, ORUFI12G15760, ORUFI12G15930, ORUFI12G20600, ORUFI12G21200, ORUFI12G21990